beta-Alanine metabolism - Agrobacterium radiobacter
KEGG pathway arai00410
Organism: Agrobacterium radiobacter (Prokaryotes > Bacteria > Alphaproteobacteria > Agrobacterium)
Derived from the reference map by orthology, which does not show that the pathway is active here.
Only part of this genome's gene assignments is listed here.
Class: Metabolism > Metabolism of other amino acids

Reactions:
  Propanoyl-CoA <=> Propenoyl-CoA. Electron-transferring flavoprotein + Propanoyl-CoA <=> Reduced electron-transferring flavoprotein + Propenoyl-CoA (R04432, EC 1.3.8.1). Catalysed by butyryl-CoA dehydrogenase: ACN9MK_21380.
  3-Oxopropanoate => Acetyl-CoA. 3-Oxopropanoate + CoA + NAD+ <=> Acetyl-CoA + CO2 + NADH + H+ (R00705, EC 1.2.1.18, 1.2.1.27). Catalysed by malonate-semialdehyde dehydrogenase (acetylating) / methylmalonate-semialdehyde dehydrogenase: ACN9MK_13565.
  3-Oxopropanoate => Acetyl-CoA. 3-Oxopropanoate + CoA + NADP+ <=> Acetyl-CoA + CO2 + NADPH + H+ (R00706, EC 1.2.1.18). Catalysed by malonate-semialdehyde dehydrogenase (acetylating) / methylmalonate-semialdehyde dehydrogenase: ACN9MK_13565.
  3-Oxopropanoate <=> beta-Alanine. L-Alanine + 3-Oxopropanoate <=> Pyruvate + beta-Alanine (R00907, EC 2.6.1.18). Catalysed by beta-alanine--pyruvate transaminase: ACN9MK_22260.
  beta-Alanine => Pantothenate. ATP + (R)-Pantoate + beta-Alanine <=> AMP + Diphosphate + Pantothenate (R02473, EC 6.3.2.1). Catalysed by pantoate--beta-alanine ligase: panC (ACN9MK_21340).
  5,6-Dihydrouracil <=> 3-Ureidopropionate. 5,6-Dihydrouracil + H2O <=> 3-Ureidopropionate (R02269, EC 3.5.2.2). Catalysed by dihydropyrimidinase: hydA (ACN9MK_10295).
  3-Ureidopropionate <=> beta-Alanine. 3-Ureidopropionate + H2O <=> beta-Alanine + CO2 + Ammonia (R00905, EC 3.5.1.6). Catalysed by beta-ureidopropionase / N-carbamoyl-L-amino-acid hydrolase: ACN9MK_23900.
